Fatty acid beta-oxidation in Falsiroseomonas bella

Class: Lipid metabolism. Proteins placed by automatic annotation (unreviewed entries).

Member: 3-hydroxyacyl-CoA dehydrogenase (EC 1.1.1.35). Genes: DFH01_15160 (A0A317FEQ5)
  a (3S)-3-hydroxyacyl-CoA + NAD(+) = a 3-oxoacyl-CoA + NADH + H(+) [RHEA:22432]
